Coenzyme A biosynthesis in Bartonella kosoyi

Class: Cofactor biosynthesis. Proteins placed by automatic annotation (unreviewed entries).

Sub-pathway: CoA from (R)-pantothenate
Step 1 of 5: pantothenate kinase (EC 2.7.1.33). Genes: coaA (D1093_02360, A0A5B9CVT2)
  (R)-pantothenate + ATP = (R)-4'-phosphopantothenate + ADP + H(+) [RHEA:16373]
Step 3 of 5: phosphopantothenoylcysteine decarboxylase (EC 4.1.1.36); phosphopantothenate--cysteine ligase (CTP) (EC 6.3.2.5). Genes: coaBC (D1093_01525, A0A5B9CVY6)
  N-[(R)-4-phosphopantothenoyl]-L-cysteine + H(+) = (R)-4'-phosphopantetheine + CO2 [RHEA:16793]
  (R)-4'-phosphopantothenate + L-cysteine + CTP = N-[(R)-4-phosphopantothenoyl]-L-cysteine + CMP + diphosphate + H(+) [RHEA:19397]
Step 4 of 5: pantetheine-phosphate adenylyltransferase (EC 2.7.7.3). Genes: coaD (D1093_03930, A0A5B9CWE0)
  (R)-4'-phosphopantetheine + ATP + H(+) = 3'-dephospho-CoA + diphosphate [RHEA:19801]
Step 5 of 5: dephospho-CoA kinase (EC 2.7.1.24). Genes: coaE (D1093_01375, A0A5B9CUY9)
  3'-dephospho-CoA + ATP = ADP + CoA + H(+) [RHEA:18245]
